Two-component system - Actinokineospora sp. UTMC 2448
KEGG pathway actu02020
Organism: Actinokineospora sp. UTMC 2448 (Prokaryotes > Bacteria > Actinomycetota > Actinokineospora)
Derived from the reference map by orthology, which does not show that the pathway is active here.
Class: Environmental Information Processing > Signal transduction

[Interactions and regulation (reference wiring, genes placed by orthology)]
  Orthophosphate is linked to senX3 (relation type not given).
  senX3 activates regX3_2 by phosphorylation.
  regX3_2 induces expression of pstS3_1/pstS1/pstS3_2 and senX3.
  Potassium cation activates kdpD_1.
  kdpD_1 activates kdpE by phosphorylation.
  mprB activates mprA_1 by phosphorylation.
  mprA_1 induces expression of degP/degQ.
  CO is linked to devS_1/devS_2/devS_3 (relation type not given).
  devS_1/devS_2/devS_3 activates devR_1/devR_2/devR_3 by phosphorylation.
  Nitric oxide is linked to devS_1/devS_2/devS_3 (relation type not given).
  mtrB_1/mtrB_3 activates mtrA by phosphorylation.
  mtrA induces expression of dnaA.
  Actkin_04885 [glnD] activates glnB.
  baeS_1 activates tcrA_2 by phosphorylation.
  tcrA_2 induces expression of vanB, vanH, vanX and vanYB_2.

[Genes]
  phoD_1 (Actkin_01371): Alkaline phosphatase D precursor [K01113; EC 3.1.3.1]
  pld (Actkin_04634): Phospholipase D precursor [K01113; EC 3.1.3.1]
  phoD_2 (Actkin_05868): Alkaline phosphatase D precursor [K01113; EC 3.1.3.1]
  senX3 (Actkin_06091): Signal-transduction histidine kinase senX3 [K07768; EC 2.7.13.3]
  regX3_2 (Actkin_06090): Sensory transduction protein regX3 [K07776]
  pstS3_1 (Actkin_01914): Antigen Ag88 [K02040]
  pstS1 (Actkin_04616): Phosphate-binding protein PstS 1 precursor [K02040]
  pstS3_2 (Actkin_06234): Antigen Ag88 [K02040]
  degP1 (Actkin_00825): putative periplasmic serine endoprotease DegP-like precursor [K04771; EC 3.4.21.107]
  sigD_3 (Actkin_04864): Sigma-28 [K02405]
  kdpD_1 (Actkin_01915): Sensor protein KdpD [K07646; EC 2.7.13.3]
  kdpE (Actkin_04915): KDP operon transcriptional regulatory protein KdpE [K07667]
  Actkin_06253: Tripartite tricarboxylate transporter TctA family protein [K07793]
  Actkin_06254: Tripartite tricarboxylate transporter TctB family protein [K07794]
  Actkin_06255: Tripartite tricarboxylate transporter family receptor [K07795]
  Actkin_03868: Cytochrome oxidase assembly protein [K02259; EC 1.17.99.9]
  mprB (Actkin_00602): Signal transduction histidine-protein kinase/phosphatase MprB [K07653; EC 2.7.13.3]
  mprA_1 (Actkin_00601): Mycobacterial persistence regulator A [K07669]
  degP (Actkin_00605): Periplasmic serine endoprotease DegP precursor [K08372; EC 3.4.21.-]
  degQ (Actkin_01794): Periplasmic pH-dependent serine endoprotease DegQ precursor [K08372; EC 3.4.21.-]
  mtrB_1 (Actkin_02952): Sensor histidine kinase MtrB [K07654; EC 2.7.13.3]
  mtrB_3 (Actkin_05501): Sensor histidine kinase MtrB [K07654; EC 2.7.13.3]
  mtrA (Actkin_05502): DNA-binding response regulator MtrA [K07670]
  dnaA (Actkin_00001): Chromosomal replication initiator protein DnaA [K02313]
  baeS_1 (Actkin_02320): Signal transduction histidine-protein kinase BaeS [K18351; EC 2.7.13.3]
  tcrA_2 (Actkin_02319): Transcriptional regulatory protein TcrA [K18352]
  vanB (Actkin_02323): Vancomycin B-type resistance protein VanB [K15739; EC 6.1.2.1]
  vanH (Actkin_02324): D-specific alpha-keto acid dehydrogenase [K18347; EC 1.1.1.-]
  vanX (Actkin_02322): D-alanyl-D-alanine dipeptidase [K08641; EC 3.4.13.22]
  vanYB_2 (Actkin_02318): D-alanyl-D-alanine carboxypeptidase [K07260; EC 3.4.17.14]
  Actkin_04238: thiopeptide-type bacteriocin biosynthesis domain protein [K20483; EC 3.13.2.4]
  nisC (Actkin_04237): Nisin biosynthesis protein NisC [K20484; EC 3.13.2.4]
  mcl2 (Actkin_00834): (3S)-malyl-CoA thioesterase [K01644; EC 4.1.3.34]
  maeB (Actkin_00479): NADP-dependent malic enzyme [K00027; EC 1.1.1.38]
  tme (Actkin_05460): NADP-dependent malic enzyme [K00027; EC 1.1.1.38]
  nreB_2 (Actkin_02259): Oxygen sensor histidine kinase NreB [K07675; EC 2.7.13.3]
  devS_1 (Actkin_00121): Redox sensor histidine kinase response regulator DevS [K07682; EC 2.7.13.3]
  devS_2 (Actkin_02240): Redox sensor histidine kinase response regulator DevS [K07682; EC 2.7.13.3]
  devS_3 (Actkin_02599): Redox sensor histidine kinase response regulator DevS [K07682; EC 2.7.13.3]
  devR_1 (Actkin_00122): Transcriptional regulatory protein DevR (DosR) [K07695]
  devR_2 (Actkin_02235): Transcriptional regulatory protein DevR (DosR) [K07695]
  devR_3 (Actkin_02598): Transcriptional regulatory protein DevR (DosR) [K07695]
  Actkin_00295: Putative conjugal transfer protein [K02283; EC 7.4.2.8]
  Actkin_00296: Flp pilus assembly protein TadB [K12510]
  Actkin_00297: Flp pilus assembly protein TadB [K12511]
  Actkin_04885: PII uridylyl-transferase [K00990; EC 2.7.7.59]
  glnB (Actkin_04886): Nitrogen regulatory protein P-II [K04751]
  glnA_1 (Actkin_00958): putative glutamine synthetase 2 [K01915; EC 6.3.1.2]
  glnA1 (Actkin_00969): Glutamine synthetase 1 [K01915; EC 6.3.1.2]
  glnA_2 (Actkin_01098): Glutamine synthetase [K01915; EC 6.3.1.2]
  puuA (Actkin_01800): Gamma-glutamylputrescine synthetase PuuA [K01915; EC 6.3.1.2]
  fadA_1 (Actkin_00704): 3-ketoacyl-CoA thiolase [K00626; EC 2.3.1.9]
  fadA_2 (Actkin_01812): Putative acyltransferase [K00626; EC 2.3.1.9]
  bktB (Actkin_04739): Beta-ketothiolase BktB [K00626; EC 2.3.1.9]
  Actkin_05080: putative acetyl-CoA acetyltransferase [K00626; EC 2.3.1.9]
  fadI (Actkin_06399): 3-ketoacyl-CoA thiolase [K00626; EC 2.3.1.9]
  dctA (Actkin_03925): Aerobic C4-dicarboxylate transport protein [K11103]
  crp (Actkin_00273): cAMP regulatory protein [K10914]
  glsA (Actkin_03352): Thermolabile glutaminase [K01425; EC 3.5.1.2]
  cydA_1 (Actkin_00117): Cytochrome d ubiquinol oxidase subunit 1 [K00425; EC 7.1.1.7]
  cydA_2 (Actkin_00809): Cytochrome d ubiquinol oxidase subunit 1 [K00425; EC 7.1.1.7]
  ythA (Actkin_04789): Putative cytochrome bd menaquinol oxidase subunit I [K00425; EC 7.1.1.7]
  cydB_1 (Actkin_00118): Cytochrome d ubiquinol oxidase subunit 2 [K00426; EC 7.1.1.7]
  cydB_3 (Actkin_04790): Cytochrome d ubiquinol oxidase subunit 2 [K00426; EC 7.1.1.7]
  ptpA_2 (Actkin_00928): putative low molecular weight protein-tyrosine-phosphatase [K25307; EC 3.1.3.48]
  wecB (Actkin_01142): UDP-N-acetylglucosamine 2-epimerase [K01791; EC 5.1.3.14]
  mnaA (Actkin_02597): UDP-N-acetylglucosamine 2-epimerase [K01791; EC 5.1.3.14]
  wbpI_1 (Actkin_02977): UDP-2,3-diacetamido-2,3-dideoxy-D-glucuronate 2-epimerase [K01791; EC 5.1.3.14]
  wbpI_2 (Actkin_06217): UDP-2,3-diacetamido-2,3-dideoxy-D-glucuronate 2-epimerase [K01791; EC 5.1.3.14]
  cenA (Actkin_01076): Endoglucanase A precursor [K01179; EC 3.2.1.4]
  celB_2 (Actkin_02611): Endoglucanase E-2 precursor [K01179; EC 3.2.1.4]
  cel1 (Actkin_02793): Cellulase 1 precursor [K01179; EC 3.2.1.4]
  celD_1 (Actkin_03809): Endoglucanase E-4 precursor [K01179; EC 3.2.1.4]
  cbhA (Actkin_04516): Exoglucanase A precursor [K19668; EC 3.2.1.91]
